Entner-Doudoroff pathway in Candidatus Viadribacter manganicus A272

Genome GCF_001679665.1 (Alphaproteobacteria); 1 of 1 orthologous groups present.

- Eda, 2-keto-3-deoxy-6-phosphogluconate aldolase (COG0800; EC 4.1.2.14): ATE48_RS09335 (WP_066770534.1, 213 aa)
  2-dehydro-3-deoxy-6-phospho-D-gluconate = D-glyceraldehyde 3-phosphate + pyruvate
